Organism: Anaerosporobacter mobilis DSM 15930. Proteins placed by automatic annotation (unreviewed entries).

Sub-pathway: L-asparagine from L-aspartate (ammonia route)
Step 1 of 1: aspartate--ammonia ligase (EC 6.3.1.1). Genes: asnA (SAMN02746066_03673, A0A1M7M9C7)
  L-aspartate + NH4(+) + ATP = L-asparagine + AMP + diphosphate + H(+) [RHEA:11372]

Pathway: L-asparagine biosynthesis (amino-acid biosynthesis) in Anaerosporobacter mobilis DSM 15930.
